Target: Ttc21b
Organism: Mus musculus (translated from human by orthology)
Evidence: text mining, prediction, high-throughput screens or automatic expansion of pathway diagrams; not curated as such by hand
Identifier: Q0HA38
Protein name: Tetratricopeptide repeat protein 21B

Text-mined or predicted regulation:
- Transcription factors without a cited paper, each regulates transcription of Ttc21b: Cebpa, E2f4, Egr1, Ets1, Gata2, Gata3, Hnf4a, Sox2, Stat1, Tfap2c [PAZAR, DoRothEA confidence D]; Ctcf [HOCOMOCO, JASPAR, PAZAR, DoRothEA confidence C]; Foxa1 [JASPAR, PAZAR, DoRothEA confidence C]; Foxp1 [HOCOMOCO, PAZAR, DoRothEA confidence C]